Membrane Lipid Metabolism in Bacillus beveridgei MLTeJB
Subsystem of EMBL GEMs Bacillus beveridgei MLTeJB, a genome-scale metabolic model of Bacillus beveridgei MLTeJB. It holds 47 reactions and 16 genes.
The model file names no subsystems; reactions are grouped by the subsystem or pathway that their identifiers have in BiGG, VMH, KEGG or MetaCyc, so a group may be only a fragment of its pathway.

reaction | equation | compartment | EC | gene rule | PMID
ACACT1r: Acetyl-CoA C-acetyltransferase | 2 Acetyl-CoA ⇌ Acetoacetyl-CoA + CoA | cytosol | 2.3.1.9 | WP_069363712.1 | -
ACACT2r: Acetyl-CoA C-acyltransferase (butanoyl-CoA) (r) | Acetyl-CoA + Butanoyl-CoA ⇌ 3-Oxohexanoyl-CoA + CoA | cytosol | 2.3.1.9 | WP_069366574.1 | -
HACD2: 3-hydroxyacyl-CoA dehydrogenase (3-oxohexanoyl-CoA) | 3-Oxohexanoyl-CoA + H+ + NADH ⇌ (S)-3-Hydroxyhexanoyl-CoA + NAD+ | cytosol | 1.1.1.35 | WP_069364126.1 | -
ECOAH2: 3-hydroxyacyl-CoA dehydratase (3-hydroxyhexanoyl-CoA) | (S)-3-Hydroxyhexanoyl-CoA ⇌ H2O + Trans-Hex-2-enoyl-CoA | cytosol | 4.2.1.74 | WP_069363677.1 or WP_069364412.1 or WP_069365285.1 | -
ACOAD2f: Acyl-CoA dehydrogenase (hexanoyl-CoA) | FAD + Hexanoyl-CoA (n-C6:0CoA) ⇌ FADH2 + Trans-Hex-2-enoyl-CoA | cytosol | 1.3.99.3 | WP_069364280.1 or WP_069365755.1 | -
HACD2i: 3-hydroxyacyl-CoA dehydrogenase (3-oxohexanoyl-CoA) | (S)-3-Hydroxyhexanoyl-CoA + NAD+ → 3-Oxohexanoyl-CoA + H+ + NADH | cytosol | 1.1.1.35 | WP_069363657.1 or WP_069364206.1 | -
ACACT3r: Acetyl-CoA C-acyltransferase (hexanoyl-CoA) (r) | Acetyl-CoA + Hexanoyl-CoA (n-C6:0CoA) ⇌ 3-Oxooctanoyl-CoA + CoA | cytosol | 2.3.1.9 | WP_069366574.1 | -
HACD3: 3-hydroxyacyl-CoA dehydrogenase (3-oxooctanoyl-CoA) | 3-Oxooctanoyl-CoA + H+ + NADH ⇌ (S)-3-Hydroxyoctanoyl-CoA + NAD+ | cytosol | 1.1.1.35 | WP_069364126.1 | -
ECOAH3: 3-hydroxyacyl-CoA dehydratase (3-hydroxyoctanoyl-CoA) | (S)-3-Hydroxyoctanoyl-CoA ⇌ H2O + Trans-Oct-2-enoyl-CoA | cytosol | 4.2.1.74 | WP_069363677.1 or WP_069364412.1 or WP_069365285.1 | -
ACOAD3f: Acyl-CoA dehydrogenase (octanoyl-CoA) | FAD + Octanoyl-CoA (n-C8:0CoA) ⇌ FADH2 + Trans-Oct-2-enoyl-CoA | cytosol | 1.3.99.3 | WP_069364280.1 or WP_069365755.1 | -
HACD3i: 3-hydroxyacyl-CoA dehydrogenase (3-oxooctanoyl-CoA) | (S)-3-Hydroxyoctanoyl-CoA + NAD+ → 3-Oxooctanoyl-CoA + H+ + NADH | cytosol | 1.1.1.35 | WP_069363657.1 or WP_069364206.1 | -
ACACT4r: Acetyl-CoA C-acyltransferase (octanoyl-CoA) (r) | Acetyl-CoA + Octanoyl-CoA (n-C8:0CoA) ⇌ 3-Oxodecanoyl-CoA + CoA | cytosol | 2.3.1.9 | WP_069366574.1 | -
HACD4: 3-hydroxyacyl-CoA dehydrogenase (3-oxodecanoyl-CoA) | 3-Oxodecanoyl-CoA + H+ + NADH ⇌ (S)-3-Hydroxydecanoyl-CoA + NAD+ | cytosol | 1.1.1.35 | WP_069364126.1 | -
ECOAH4: 3-hydroxyacyl-CoA dehydratase (3-hydroxydecanoyl-CoA) | (S)-3-Hydroxydecanoyl-CoA ⇌ Trans-Dec-2-enoyl-CoA + H2O | cytosol | 4.2.1.74 | WP_069363677.1 or WP_069364412.1 or WP_069365285.1 | -
ACOAD4f: Acyl-CoA dehydrogenase (decanoyl-CoA) | Decanoyl-CoA (n-C10:0CoA) + FAD ⇌ Trans-Dec-2-enoyl-CoA + FADH2 | cytosol | 1.3.99.3 | WP_069364280.1 or WP_069365755.1 | -
HACD4i: 3-hydroxyacyl-CoA dehydrogenase (3-oxodecanoyl-CoA) | (S)-3-Hydroxydecanoyl-CoA + NAD+ → 3-Oxodecanoyl-CoA + H+ + NADH | cytosol | 1.1.1.35 | WP_069363657.1 or WP_069364206.1 | -
ACACT6r: Acetyl-CoA C-acyltransferase (dodecanoyl-CoA) (r) | Acetyl-CoA + Dodecanoyl-CoA (n-C12:0CoA) ⇌ 3-Oxotetradecanoyl-CoA + CoA | cytosol | 2.3.1.9 | - | -
HACD6: 3-hydroxyacyl-CoA dehydrogenase (3-oxotetradecanoyl-CoA) | 3-Oxotetradecanoyl-CoA + H+ + NADH ⇌ (S)-3-Hydroxytetradecanoyl-CoA + NAD+ | cytosol | 1.1.1.35 | WP_069364126.1 | -
ECOAH6: 3-hydroxyacyl-CoA dehydratase (3-hydroxytetradecanoyl-CoA) | (S)-3-Hydroxytetradecanoyl-CoA ⇌ H2O + Trans-Tetradec-2-enoyl-CoA | cytosol | 4.2.1.74 | WP_069363677.1 or WP_069364412.1 or WP_069365285.1 | -
ACOAD6f: Acyl-CoA dehydrogenase (tetradecanoyl-CoA) | FAD + Tetradecanoyl-CoA (n-C14:0CoA) ⇌ FADH2 + Trans-Tetradec-2-enoyl-CoA | cytosol | 1.3.99.3 | WP_069364280.1 or WP_069365755.1 | -
CTECOAI6: 3-cis-2-trans-enoyl-CoA isomerase | Tetradecenoyl-CoA (n-C14:1CoA) ⇌ Trans-Tetradec-2-enoyl-CoA | cytosol | 5.3.3.8 | WP_069363677.1 or WP_069364206.1 or WP_069365285.1 | -
HACD6i: 3-hydroxyacyl-CoA dehydrogenase (3-oxotetradecanoyl-CoA) | (S)-3-Hydroxytetradecanoyl-CoA + NAD+ → 3-Oxotetradecanoyl-CoA + H+ + NADH | cytosol | 1.1.1.35 | WP_069363657.1 or WP_069364206.1 | -
ACACT7r: Acetyl-CoA C-acyltransferase (tetradecanoyl-CoA) (r) | Acetyl-CoA + Tetradecanoyl-CoA (n-C14:0CoA) ⇌ 3-Oxohexadecanoyl-CoA + CoA | cytosol | 2.3.1.9 | WP_069366574.1 | -
HACD7: 3-hydroxyacyl-CoA dehydrogenase (3-oxohexadecanoyl-CoA) | 3-Oxohexadecanoyl-CoA + H+ + NADH ⇌ (S)-3-Hydroxyhexadecanoyl-CoA + NAD+ | cytosol | 1.1.1.35 | WP_069364126.1 | -
ECOAH7: 3-hydroxyacyl-CoA dehydratase (3-hydroxyhexadecanoyl-CoA) | (S)-3-Hydroxyhexadecanoyl-CoA ⇌ H2O + Trans-Hexadec-2-enoyl-CoA | cytosol | 4.2.1.74 | WP_069363677.1 or WP_069364412.1 or WP_069365285.1 | -
ACOAD7f: Acyl-CoA dehydrogenase (hexadecanoyl-CoA) | FAD + Palmitoyl-CoA (n-C16:0CoA) ⇌ FADH2 + Trans-Hexadec-2-enoyl-CoA | cytosol | 1.3.99.3 | WP_069364280.1 or WP_069365755.1 | -
CTECOAI7: 3-cis-2-trans-enoyl-CoA isomerase | Hexadecenoyl-CoA (n-C16:1CoA) ⇌ Trans-Hexadec-2-enoyl-CoA | cytosol | 5.3.3.8 | WP_069363677.1 or WP_069364206.1 or WP_069365285.1 | -
HACD7i: 3-hydroxyacyl-CoA dehydrogenase (3-oxohexadecanoyl-CoA) | (S)-3-Hydroxyhexadecanoyl-CoA + NAD+ → 3-Oxohexadecanoyl-CoA + H+ + NADH | cytosol | 1.1.1.35 | WP_069363657.1 or WP_069364206.1 | -
ACCOAC: Acetyl-CoA carboxylase | Acetyl-CoA + ATP + Bicarbonate → ADP + H+ + Malonyl-CoA + Phosphate | cytosol | 6.4.1.2 | WP_069364364.1 and WP_069364365.1 and WP_069364729.1 and WP_069364730.1 and WP_084007281.1 | -
MCOATA: Malonyl-CoA-ACP transacylase | Acyl carrier protein + Malonyl-CoA ⇌ CoA + Malonyl-[acyl-carrier protein] | cytosol | 2.3.1.86 | - | -
C120SN: Fatty acid biosynthesis (n-C12:0) | Acetoacetyl-ACP + 14 H+ + 4 Malonyl-[acyl-carrier protein] + 10 NADPH → 4 Acyl carrier protein + 4 CO2 + Dodecanoyl-ACP (n-C12:0ACP) + 5 H2O + 10 NADP+ | cytosol | - | - | -
ACOATA: Acetyl-CoA ACP transacylase | Acyl carrier protein + Acetyl-CoA ⇌ Acetyl-ACP + CoA | cytosol | 2.3.1.86 | WP_069366174.1 | -
KAS14: Beta-ketoacyl-ACP synthase | Acetyl-ACP + H+ + Malonyl-[acyl-carrier protein] → Acyl carrier protein + Acetoacetyl-ACP + CO2 | cytosol | 2.3.1.86 | WP_069366174.1 | -
KAS15: Beta-ketoacyl-ACP synthase (2) | Acetyl-CoA + H+ + Malonyl-[acyl-carrier protein] → Acetoacetyl-ACP + CO2 + CoA | cytosol | 2.3.1.180 | WP_069366174.1 | -
MACPD: Malonyl-ACP decarboxylase | H+ + Malonyl-[acyl-carrier protein] → Acetyl-ACP + CO2 | cytosol | 4.1.1.87 | WP_069366174.1 | -
ACOAD1f: Acyl-CoA dehydrogenase (butanoyl-CoA) | Butanoyl-CoA + FAD ⇌ Crotonoyl-CoA + FADH2 | cytosol | 1.3.99.3 | WP_069364280.1 or WP_069365755.1 | -
ECOAH1: 3-hydroxyacyl-CoA dehydratase (3-hydroxybutanoyl-CoA) | (S)-3-Hydroxybutanoyl-CoA ⇌ Crotonoyl-CoA + H2O | cytosol | 4.2.1.55 | WP_069363677.1 or WP_069365285.1 | -
ACOAD5f: Acyl-CoA dehydrogenase (dodecanoyl-CoA) | Dodecanoyl-CoA (n-C12:0CoA) + FAD → Trans-Dodec-2-enoyl-CoA + FADH2 | cytosol | 1.3.99.3 | WP_069364280.1 or WP_069365755.1 | -
ECOAH5: 3-hydroxyacyl-CoA dehydratase (3-hydroxydodecanoyl-CoA) | (S)-3-Hydroxydodecanoyl-CoA ⇌ Trans-Dodec-2-enoyl-CoA + H2O | cytosol | 4.2.1.74 | WP_069363677.1 or WP_069365285.1 | -
ACOAD8f: Acyl-CoA dehydrogenase (octadecanoyl-CoA) | FAD + Stearoyl-CoA (n-C18:0CoA) ⇌ FADH2 + Trans-Octadec-2-enoyl-CoA | cytosol | - | WP_069364280.1 or WP_069365755.1 | -
CTECOAI8: 3-cis-2-trans-enoyl-CoA isomerase | Octadecenoyl-CoA (n-C18:1CoA) ⇌ Trans-Octadec-2-enoyl-CoA | cytosol | 5.3.3.8 | WP_069363677.1 or WP_069364206.1 or WP_069365285.1 | -
ECOAH8: 3-hydroxyacyl-CoA dehydratase (3-hydroxyoctadecanoyl-CoA) | (S)-3-Hydroxyoctadecanoyl-CoA ⇌ H2O + Trans-Octadec-2-enoyl-CoA | cytosol | 4.2.1.134 | WP_069363677.1 or WP_069365285.1 | -
HACD1i: 3-hydroxyacyl-CoA dehydrogenase (acetoacetyl-CoA) | (S)-3-Hydroxybutanoyl-CoA + NAD+ → Acetoacetyl-CoA + H+ + NADH | cytosol | 1.1.1.35 | WP_069363657.1 or WP_069364206.1 | -
HACD5: 3-hydroxyacyl-CoA dehydrogenase (3-oxododecanoyl-CoA) | 3-Oxododecanoyl-CoA + H+ + NADH ⇌ (S)-3-Hydroxydodecanoyl-CoA + NAD+ | cytosol | 1.1.1.35 | WP_069364126.1 | -
HACD5i: 3-hydroxyacyl-CoA dehydrogenase (3-oxododecanoyl-CoA) | (S)-3-Hydroxydodecanoyl-CoA + NAD+ → 3-Oxododecanoyl-CoA + H+ + NADH | cytosol | 1.1.1.35 | WP_069363657.1 or WP_069364206.1 | -
HACD8: 3-hydroxyacyl-CoA dehydrogenase (3-oxooctadecanoyl-CoA), peroxisomal | 3-Oxooctadecanoyl-CoA + H+ + NADH ⇌ (S)-3-Hydroxyoctadecanoyl-CoA + NAD+ | cytosol | 1.1.1.35 | - | -
HACD8i: 3-hydroxyacyl-CoA dehydrogenase (3-oxooctadecanoyl-CoA) | (S)-3-Hydroxyoctadecanoyl-CoA + NAD+ → 3-Oxooctadecanoyl-CoA + H+ + NADH | cytosol | 1.1.1.35 | WP_069364206.1 | -